# Pentose phosphate pathway - Asterias amurensis (Northern Pacific seastar)
KEGG pathway aamu00030
Organism: Asterias amurensis (Northern Pacific seastar) (Eukaryotes > Animals > other Deuterostomes > Echinoderms)
Projected from a reference pathway through KEGG orthologs, so not all of it need apply to this organism.
Only part of this genome's gene assignments is listed here.
Class: Metabolism > Carbohydrate metabolism

The pentose phosphate pathway is a process of glucose turnover that produces NADPH as reducing equivalents and pentoses as essential parts of nucleotides. There are two different phases in the pathway. One is irreversible oxidative phase in which glucose-6P is converted to ribulose-5P by oxidative decarboxylation, and NADPH is generated. The other is reversible non-oxidative phase in which phosphorylated sugars are interconverted to generate xylulose-5P, ribulose-5P, and ribose-5P. Phosphoribosyl pyrophosphate (PRPP) formed from ribose-5P is an activated compound used in the biosynthesis of histidine and purine/pyrimidine nucleotides. This pathway map also shows the Entner-Doudoroff pathway where 6-P-gluconate is dehydrated and then cleaved into pyruvate and glyceraldehyde-3P.

## Pentose phosphate pathway (Pentose phosphate cycle) (module M00004, complete in this genome)
1. beta-D-Glucose 6-phosphate => D-Glucono-1,5-lactone 6-phosphate. beta-D-Glucose 6-phosphate + NADP+ <=> D-Glucono-1,5-lactone 6-phosphate + NADPH + H+ (R02736, EC 1.1.1.363, 1.1.1.49). Catalysed by glucose-6-phosphate 1-dehydrogenase: 139954152; hexose-6-phosphate dehydrogenase: 139942891. Alternatively: beta-D-Glucose 6-phosphate + NAD+ <=> D-Glucono-1,5-lactone 6-phosphate + NADH + H+ (R10907, EC 1.1.1.363). Catalysed by glucose-6-phosphate 1-dehydrogenase: 139954152.
2. D-Glucono-1,5-lactone 6-phosphate => 6-Phospho-D-gluconate. D-Glucono-1,5-lactone 6-phosphate + H2O <=> 6-Phospho-D-gluconate (R02035, EC 3.1.1.31). Catalysed by 6-phosphogluconolactonase: 139935075; hexose-6-phosphate dehydrogenase: 139942891.
3. 6-Phospho-D-gluconate => D-Ribulose 5-phosphate. 6-Phospho-D-gluconate + NADP+ <=> D-Ribulose 5-phosphate + CO2 + NADPH + H+ (R01528, EC 1.1.1.44). Catalysed by 6-phosphogluconate dehydrogenase: 139950608. Alternatively: 6-Phospho-D-gluconate + NAD+ <=> D-Ribulose 5-phosphate + CO2 + NADH + H+ (R10221, EC 1.1.1.343). Catalysed by 6-phosphogluconate dehydrogenase: 139950608.
4. D-Ribulose 5-phosphate <=> D-Xylulose 5-phosphate (R01529, EC 5.1.3.1). Catalysed by ribulose-phosphate 3-epimerase: 139937516.
5. From the product of step 3: D-Ribulose 5-phosphate <=> D-Ribose 5-phosphate. D-Ribose 5-phosphate <=> D-Ribulose 5-phosphate (R01056, EC 5.3.1.6). Catalysed by ribose 5-phosphate isomerase A: 139940965.
6. D-Ribose 5-phosphate + D-Xylulose 5-phosphate <=> Sedoheptulose 7-phosphate + D-Glyceraldehyde 3-phosphate. Sedoheptulose 7-phosphate + D-Glyceraldehyde 3-phosphate <=> D-Ribose 5-phosphate + D-Xylulose 5-phosphate (R01641, EC 2.2.1.1). Catalysed by transketolase: 139953806.
7. Sedoheptulose 7-phosphate + D-Glyceraldehyde 3-phosphate <=> D-Erythrose 4-phosphate + D-Fructose 6-phosphate (R08575, EC 2.2.1.2). Catalysed by transaldolase: 139939457.
8. D-Erythrose 4-phosphate + D-Xylulose 5-phosphate <=> D-Fructose 6-phosphate + D-Glyceraldehyde 3-phosphate. D-Fructose 6-phosphate + D-Glyceraldehyde 3-phosphate <=> D-Erythrose 4-phosphate + D-Xylulose 5-phosphate (R01067, EC 2.2.1.1). Catalysed by transketolase: 139953806.
9. D-Fructose 6-phosphate <=> alpha-D-Glucose 6-phosphate. alpha-D-Glucose 6-phosphate <=> D-Fructose 6-phosphate (R13199, EC 5.3.1.9). Catalysed by glucose-6-phosphate isomerase: 139935061.
10. alpha-D-Glucose 6-phosphate <=> beta-D-Glucose 6-phosphate (R02739, EC 5.3.1.9). Catalysed by glucose-6-phosphate isomerase: 139935061.

## Further reactions
* D-Fructose 6-phosphate => D-Fructose 1,6-bisphosphate. ATP + D-Fructose 6-phosphate <=> ADP + D-Fructose 1,6-bisphosphate (R00756, EC 2.7.1.11). Catalysed by 6-phosphofructokinase 1: 139950192.
* D-Fructose 1,6-bisphosphate <=> D-Glyceraldehyde 3-phosphate. D-Fructose 1,6-bisphosphate <=> Glycerone phosphate + D-Glyceraldehyde 3-phosphate (R01068, EC 4.1.2.13). Catalysed by fructose-bisphosphate aldolase, class I: 139938068.
* D-Ribose 5-phosphate <=> 5-Phospho-alpha-D-ribose 1-diphosphate. ATP + D-Ribose 5-phosphate <=> AMP + 5-Phospho-alpha-D-ribose 1-diphosphate (R01049, EC 2.7.6.1). Catalysed by ribose-phosphate pyrophosphokinase: 139935965.
* D-Fructose 1,6-bisphosphate => D-Fructose 6-phosphate. D-Fructose 1,6-bisphosphate + H2O <=> D-Fructose 6-phosphate + Orthophosphate (R00762, EC 3.1.3.11). Catalysed by fructose-1,6-bisphosphatase I: 139941960.
* alpha-D-Glucose 6-phosphate <=> beta-D-Fructose 6-phosphate (R02740, EC 5.3.1.9). Catalysed by glucose-6-phosphate isomerase: 139935061.
* D-Gluconic acid => 6-Phospho-D-gluconate. ATP + D-Gluconic acid <=> ADP + 6-Phospho-D-gluconate (R01737, EC 2.7.1.12). Catalysed by gluconokinase: 139941333.
* D-Glycerate => 2-Phospho-D-glycerate. D-Glycerate + ATP <=> 2-Phospho-D-glycerate + ADP (R08572, EC 2.7.1.165). Catalysed by glycerate 2-kinase: 139934011.
* D-Glucono-1,5-lactone => D-Gluconic acid. D-Glucono-1,5-lactone + H2O <=> D-Gluconic acid (R01519, EC 3.1.1.17). Catalysed by gluconolactonase: 139948469.
* alpha-D-Ribose 1-phosphate <=> D-Ribose 5-phosphate (R01057, EC 5.4.2.2, 5.4.2.7). Catalysed by phosphoglucomutase: 139945854; phosphoglucomutase / phosphopentomutase: 139935647.
* Sedoheptulose => Sedoheptulose 7-phosphate. ATP + Sedoheptulose <=> ADP + Sedoheptulose 7-phosphate (R01844, EC 2.7.1.14). Catalysed by sedoheptulokinase: 139938767.
* 2-Deoxy-D-ribose 1-phosphate <=> 2-Deoxy-D-ribose 5-phosphate (R02749, EC 5.4.2.7). Catalysed by phosphoglucomutase / phosphopentomutase: 139935647.
* 2-Deoxy-D-ribose 5-phosphate <=> D-Glyceraldehyde 3-phosphate. 2-Deoxy-D-ribose 5-phosphate <=> D-Glyceraldehyde 3-phosphate + Acetaldehyde (R01066, EC 4.1.2.4). Catalysed by deoxyribose-phosphate aldolase: 139939953.

## Modules complete in this genome
* Pentose phosphate pathway (Pentose phosphate cycle) (M00004)
* PRPP biosynthesis, ribose-5P => PRPP (M00005)
* Pentose phosphate pathway, oxidative phase, glucose-6P => ribulose-5P (M00006)
* Pentose phosphate pathway, non-oxidative phase, fructose-6P => ribose-5P (M00007)
